Gluconeogenesis in Streptohalobacillus salinus

Class: Carbohydrate biosynthesis. Proteins placed by automatic annotation (unreviewed entries).

Member: fructose-bisphosphatase (EC 3.1.3.11). Genes: fbp (DES38_10390, A0A2V3WBY6)
  beta-D-fructose 1,6-bisphosphate + H2O = beta-D-fructose 6-phosphate + phosphate [RHEA:11064]
Member: glucose-6-phosphate isomerase (EC 5.3.1.9). Genes: pgi (DES38_1054, A0A2V3WGM2)
  alpha-D-glucose 6-phosphate = beta-D-fructose 6-phosphate [RHEA:11816]
Member: triose-phosphate isomerase (EC 5.3.1.1). Genes: tpiA (DES38_101153, A0A2V3WHQ2)
  D-glyceraldehyde 3-phosphate = dihydroxyacetone phosphate [RHEA:18585]
Member: L-serine ammonia-lyase (EC 4.3.1.17). Genes: DES38_102148 (A0A2V3WGJ4)
  L-serine = pyruvate + NH4(+) [RHEA:19169]
